Pentose and glucuronate interconversions in unclassified Muribaculaceae (metagenomic species pangenome msp_0511)
Subsystem of Gut microbiome atlas model msp_0511, a genome-scale metabolic model of unclassified Muribaculaceae (metagenomic species pangenome msp_0511). It holds 4 reactions.
The model file names no subsystems; reactions are grouped by the subsystem or pathway that their identifiers have in BiGG, VMH, KEGG or MetaCyc, so a group may be only a fragment of its pathway.

1. UDPglucose:NAD+ oxidoreductase (rxn00211), EC 1.1.1.22
   H2O + 2 NAD + UDP-glucose → 2 NADH + 3 H+ + UDPglucuronate  (cytosol)

2. D-xylose:NADP+ 1-oxidoreductase (rxn01042), EC 1.1.1.179
   NADP + Xylose ⇌ NADPH + H+ + D-Xylonolactone  (cytosol)

3. L-Xylulose 1-phosphate lactaldehyde-lyase (rxn01308), EC 4.1.2.19
   L-Xylulose 1-phosphate → Glycerone-phosphate + Glycolaldehyde  (cytosol)

4. beta-D-Glucuronoside glucuronosohydrolase (rxn06005), EC 3.2.1.31
   H2O + Glucuronide → Alcohol + Glucuronate  (cytosol)